Coenzyme metabolism > coenzyme A biosynthesis > pantothenate biosynthesis > ketopantoate hydroxymethyltransferase
Brassica rapa, MapMan bin assignment (PLAZA 5.0)

Identifier: 7.4.1.1
Parent bin: Coenzyme metabolism > coenzyme A biosynthesis > pantothenate biosynthesis

Genes assigned to this bin (2):
- BraA09t40782Z
- BraA07t30196Z
